A KEGG organism pathway
Organism: Salarchaeum sp. JOR-1 (Prokaryotes > Archaea > Methanobacteriota > Salarchaeum)
Projected from a reference pathway through KEGG orthologs, so not all of it need apply to this organism.

Genes
  rpoB (FQU85_03235): DNA-directed RNA polymerase subunit B [K03044; EC 2.7.7.6]
  FQU85_03240: DNA-directed RNA polymerase subunit B'' [K03045; EC 2.7.7.6]
  FQU85_03230: DNA-directed RNA polymerase subunit A' [K03041; EC 2.7.7.6]
  rpoA2 (FQU85_03225): DNA-directed RNA polymerase subunit A'' [K03042; EC 2.7.7.6]
  FQU85_08385: DNA-directed RNA polymerase subunit D [K03047; EC 2.7.7.6]
  FQU85_10080: DNA-directed RNA polymerase subunit L [K03056; EC 2.7.7.6]
  FQU85_05885: DNA-directed RNA polymerase [K03049; EC 2.7.7.6]
  FQU85_08220: RNA polymerase Rpb4 family protein [K03051; EC 2.7.7.6]
  FQU85_03245: DNA-directed RNA polymerase subunit H [K03053; EC 2.7.7.6]
  FQU85_08355: DNA-directed RNA polymerase subunit K [K03055; EC 2.7.7.6]
  FQU85_08360: DNA-directed RNA polymerase subunit N [K03058; EC 2.7.7.6]
  FQU85_02470: DNA-directed RNA polymerase subunit P [K03059; EC 2.7.7.6]

The pathway described above: RNA polymerase - Salarchaeum sp. JOR-1
KEGG pathway salr03020
Class: Genetic Information Processing > Transcription
